adenosine ribonucleotides de novo biosynthesis

Organism: Tarenaya hassleriana
Source: SpiderflowerCyc enzyme list, placed on PMN pathways by enzyme name (computationally predicted pathway/genome database)

Identifier: PWY-7219
Pathway class: Purine Riboucleotide De Novo Biosynthesis
Part of: superpathway of purine nucleotides de novo biosynthesis I; superpathway of adenosine nucleotides de novo biosynthesis I
Linked pathways: IMP -> Inosine-5'-phosphate Biosynthesis; L-aspartate -> L-aspartate biosynthesis; ADP -> ATP biosynthesis -> adenosine deoxyribonucleotides de novo biosynthesis I
Evidence in the reference record: experimental

Summary (from the reference record of this pathway):
The first purine nucleotide that is synthesized de novo is IMP (IMP). IMP is converted to adenylo-succinate by the enzyme adenylosuccinate synthetase, and the later is converted to the first adenosine nucleotide, AMP (AMP), by the action of adenylosuccinate lyase. AMP is phosphorylated to ADP and subsequently to ATP. The first reaction is catalyzed by adenylate kinase. Reactions that convert ADP to ATP are numerous and found in multiple pathways, including fueling pathways such as anaerobic respiration, TCA-cycle based aerobic respiration, fermentation, and glycolysis. However, a major source for this conversion is the ATP synthase complex, which is membrane bound and utilizes the proton gradient across membranes to phosphorylate ADP. This is the reaction depicted in this pathway. ADP can also be converted to the deoxy form. In bacterial systems genetic studies indicate that the majority of de novo purine biosynthetic genes are unlinked but may act as a single unit of regulation controlled by the `purR' repressor protein [PMID 2404765].

Reactions in order:
1. L-aspartate + IMP + GTP => adenylosuccinate + phosphate + GDP + 2 H+ (EC 6.3.4.4; ADENYLOSUCCINATE-SYNTHASE-RXN)
   enzyme: adenylosuccinate synthetase, encoded by LOC104818772, LOC104802297
2. adenylosuccinate => AMP + fumarate (EC 4.3.2.2; AMPSYN-RXN)
   enzyme: adenylosuccinate lyase, encoded by LOC104806141
3. ATP + AMP <=> 2 ADP (EC 2.7.4.3; ADENYL-KIN-RXN)
   enzyme: adenylate kinase, encoded by LOC104811598, LOC104814839, LOC104815399, LOC104798951, LOC104823444, LOC104799485, LOC104824241, LOC104825011, LOC104802376, LOC104807203

Genes (13): LOC104818772, LOC104802297, LOC104806141, LOC104811598, LOC104814839, LOC104815399, LOC104798951, LOC104823444, LOC104799485, LOC104824241, LOC104825011, LOC104802376, LOC104807203
